Alanine and Aspartate Metabolism in Sphingobacterium mizutaii DSM 11724
Subsystem of EMBL GEMs Sphingobacterium mizutaii DSM 11724, a genome-scale metabolic model of Sphingobacterium mizutaii DSM 11724. It holds 9 reactions and 11 genes.
The model file names no subsystems; reactions are grouped by the subsystem or pathway that their identifiers have in BiGG, VMH, KEGG or MetaCyc, so a group may be only a fragment of its pathway.

1. Alanine racemase, EC 5.1.1.1
   L-Alanine <-> D-Alanine  (cytosol)
   Genes: CKW03_RS11020 [WP_093096766_1]

2. D-Amino acid dehydrogenase, EC 1.4.99.1
   D-Alanine + FAD + H2O -> FADH2 + Ammonium + Pyruvate  (cytosol)
   Genes: CKW03_RS06770 [WP_093095239_1]

3. L-alanine transaminase, EC 2.6.1.2
   2-Oxoglutarate + L-Alanine <-> L-Glutamate + Pyruvate  (cytosol)
   Genes: CKW03_RS08955 [WP_093095947_1] or CKW03_RS10665 [WP_093096574_1]

4. Aspartate transaminase, EC 2.6.1.1
   2-Oxoglutarate + L-Aspartate <-> L-Glutamate + Oxaloacetate  (cytosol)
   Genes: CKW03_RS08955 [WP_093095947_1] or WP_093096203.1 or CKW03_RS10665 [WP_093096574_1]

5. L-asparaginase, EC 3.5.1.38
   L-Asparagine + H2O -> L-Aspartate + Ammonium  (periplasm)
   Genes: CKW03_RS15705 [WP_093101408_1]

6. L-asparaginase, EC 3.5.1.38
   L-Asparagine + H2O -> L-Aspartate + Ammonium  (cytosol)
   Genes: WP_093100552.1 or CKW03_RS15705 [WP_093101408_1]

7. Asparagine synthase (glutamine-hydrolysing), EC 6.3.5.4
   L-Aspartate + ATP + L-Glutamine + H2O -> AMP + L-Asparagine + L-Glutamate + H+ + Diphosphate  (cytosol)
   Genes: CKW03_RS13945 [WP_093098021_1] or asnB [WP_093098142_1]

8. Asparagine synthetase, EC 6.3.1.1
   L-Aspartate + ATP + Ammonium -> AMP + L-Asparagine + H+ + Diphosphate  (cytosol)
   Genes: asnA [WP_093096383_1]

9. L-aspartate oxidase, EC 1.4.3.2
   L-Aspartate + H2O + O2 -> Hydrogen peroxide + Ammonium + Oxaloacetate  (cytosol)
   Genes: nadB [WP_093099943_1]

Genes: CKW03_RS11020, CKW03_RS08955, CKW03_RS10665, WP_093100552.1, CKW03_RS15705, CKW03_RS13945, asnB, asnA, nadB, WP_093096203.1, CKW03_RS06770